# Ribosome - Pectobacterium parmentieri RNS 08-42-1A
KEGG pathway ppar03010
Organism: Pectobacterium parmentieri RNS 08-42-1A (Prokaryotes > Bacteria > Enterobacteria > Pectobacterium)
The steps and any description are KEGG's general ones. This genome's genes are matched to them by orthology.
Class: Genetic Information Processing > Translation

Genes
A8F97_08830: 30S ribosomal protein S1 [K02945]
A8F97_01860: 30S ribosomal protein S2 [K02967]
A8F97_21510: 30S ribosomal protein S3 [K02982]
A8F97_21600: 30S ribosomal protein S4 [K02986]
A8F97_21565: 30S ribosomal protein S5 [K02988]
A8F97_00675: 30S ribosomal protein S6 [K02990]
A8F97_21450: 30S ribosomal protein S7 [K02992]
A8F97_21550: 30S ribosomal protein S8 [K02994]
A8F97_16860: 30S ribosomal protein S9 [K02996]
A8F97_21475: 30S ribosomal protein S10 [K02946]
A8F97_21595: 30S ribosomal protein S11 [K02948]
A8F97_21445: 30S ribosomal protein S12 [K02950]
A8F97_21590: 30S ribosomal protein S13 [K02952]
rpsN (A8F97_21545): 30S ribosomal protein S14 [K02954]
A8F97_14900: 30S ribosomal protein S15 [K02956]
A8F97_13305: 30S ribosomal protein S16 [K02959]
A8F97_21525: 30S ribosomal protein S17 [K02961]
A8F97_00685: 30S ribosomal protein S18 [K02963]
A8F97_21500: 30S ribosomal protein S19 [K02965]
A8F97_22245: 30S ribosomal protein S20 [K02968]
A8F97_15035: 30S ribosomal protein S21 [K02970]
A8F97_17340: 50S ribosomal protein L1 [K02863]
A8F97_21495: 50S ribosomal protein L2 [K02886]
A8F97_21480: 50S ribosomal protein L3 [K02906]
A8F97_21485: 50S ribosomal protein L4 [K02926]
A8F97_21540: 50S ribosomal protein L5 [K02931]
A8F97_21555: 50S ribosomal protein L6 [K02933]
A8F97_17330: 50S ribosomal protein L7/L12 [K02935]
A8F97_00690: 50S ribosomal protein L9 [K02939]
A8F97_17335: 50S ribosomal protein L10 [K02864]
A8F97_17345: 50S ribosomal protein L11 [K02867]
A8F97_16865: 50S ribosomal protein L13 [K02871]
A8F97_21530: 50S ribosomal protein L14 [K02874]
A8F97_21575: 50S ribosomal protein L15 [K02876]
A8F97_21515: 50S ribosomal protein L16 [K02878]
A8F97_21610: 50S ribosomal protein L17 [K02879]
A8F97_21560: 50S ribosomal protein L18 [K02881]
A8F97_13290: 50S ribosomal protein L19 [K02884]
A8F97_07695: 50S ribosomal protein L20 [K02887]
A8F97_14995: 50S ribosomal protein L21 [K02888]
A8F97_21505: 50S ribosomal protein L22 [K02890]
A8F97_21490: 50S ribosomal protein L23 [K02892]
A8F97_21535: 50S ribosomal protein L24 [K02895]
A8F97_09300: 50S ribosomal protein L25 [K02897]
A8F97_14990: 50S ribosomal protein L27 [K02899]
A8F97_19495: 50S ribosomal protein L28 [K02902]
A8F97_21520: 50S ribosomal protein L29 [K02904]
A8F97_21570: 50S ribosomal protein L30 [K02907]
A8F97_17495: 50S ribosomal protein L31 [K02909]
A8F97_02435: 50S ribosomal protein L31 [K02909]
A8F97_04580: 50S ribosomal protein L32 [K02911]
A8F97_07700: 50S ribosomal protein L35 [K02916]
A8F97_21585: 50S ribosomal protein L36 [K02919]
A8F97_17225: 16S ribosomal RNA [K01977]
A8F97_13230: 16S ribosomal RNA [K01977]
A8F97_01115: 16S ribosomal RNA [K01977]
A8F97_01125: 23S ribosomal RNA [K01980]
A8F97_18840: 23S ribosomal RNA [K01980]
A8F97_17410: 23S ribosomal RNA [K01980]
A8F97_17215: 23S ribosomal RNA [K01980]
A8F97_20320: 23S ribosomal RNA [K01980]
A8F97_13215: 23S ribosomal RNA [K01980]
A8F97_21690: 23S ribosomal RNA [K01980]
rrf (A8F97_01130): 5S ribosomal RNA [K01985]
rrf (A8F97_01140): 5S ribosomal RNA [K01985]
rrf (A8F97_18845): 5S ribosomal RNA [K01985]
